One subsystem of EMBL GEMs Marinobacterium jannaschii DSM 6295, a genome-scale metabolic model of Marinobacterium jannaschii DSM 6295: 7 reactions and 7 genes.
The model file names no subsystems; reactions are grouped by the subsystem or pathway that their identifiers have in BiGG, VMH, KEGG or MetaCyc, so a group may be only a fragment of its pathway.

- Isocitrate → Glyoxylate + Succinate in the cytosol. Isocitrate lyase (EC 4.1.3.1), encoded by WP_027859827.1.
- Acetyl-CoA + Glyoxylate + H2O → CoA + H+ + L-Malate in the cytosol. Malate synthase (EC 2.3.3.9), encoded by WP_027856756.1.
- L-Malate + NAD+ → CO2 + NADH + Pyruvate in the cytosol. Malic enzyme (NAD) (EC 1.1.1.39), encoded by WP_027856733.1.
- H2O + Diphosphate → H+ + 2 Phosphate in the cytosol. Inorganic diphosphatase (EC 3.6.1.1), encoded by WP_027856366.1 or WP_027858814.1.
- H2O + Inorganic triphosphate → H+ + Phosphate + Diphosphate in the cytosol. Inorganic triphosphatase (EC 3.6.1.25), encoded by WP_027858814.1.
- CO2 + H2O + Phosphoenolpyruvate → H+ + Oxaloacetate + Phosphate in the cytosol. Phosphoenolpyruvate carboxylase (EC 4.1.1.31), encoded by WP_027859524.1.
- ATP + Oxaloacetate → ADP + CO2 + Phosphoenolpyruvate in the cytosol. Phosphoenolpyruvate carboxykinase (EC 4.1.1.49), encoded by WP_027857490.1.

Genes: WP_027859827.1, WP_027856756.1, WP_027856733.1, WP_027856366.1, WP_027858814.1, WP_027859524.1, WP_027857490.1

Subsystem: Anaplerotic Reactions